STEAP4: predicted functional interactions
Reactome functional interaction network. Organism: Homo sapiens.

STEAP4 has a predicted functional interaction (classifier score) with STEAP2 (0.93).